CTP biosynthesis via de novo pathway in Rhodnius prolixus

Class: Pyrimidine metabolism. Proteins placed by automatic annotation (unreviewed entries).

Sub-pathway: CTP from UDP
Step 2 of 2: CTP synthase (glutamine hydrolyzing) (EC 6.3.4.2). Genes: RPRC014473 (T1IDV3)
  UTP + L-glutamine + ATP + H2O = CTP + L-glutamate + ADP + phosphate + 2 H(+) [RHEA:26426]
